Pathway: Starch and sucrose metabolism - Pseudomonas wenzhouensis
KEGG pathway pwz00500
Organism: Pseudomonas wenzhouensis (Prokaryotes > Bacteria > other Gammaproteobacteria > Pseudomonas)
The steps and any description are KEGG's general ones. This genome's genes are matched to them by orthology.
Class: Metabolism > Carbohydrate metabolism

Reactions:
D-Glucose 1-phosphate => UDP-glucose. UTP + D-Glucose 1-phosphate <=> Diphosphate + UDP-glucose (R00289, EC 2.7.7.9). Catalysed by UTP--glucose-1-phosphate uridylyltransferase: galU (J7655_10845).
D-Glucose 1-phosphate <=> D-Glucose 6-phosphate (R08639, EC 5.4.2.2). Catalysed by phosphomannomutase / phosphoglucomutase: algC (J7655_20535).
D-Glucose 1-phosphate => CDP-glucose. CTP + D-Glucose 1-phosphate <=> Diphosphate + CDP-glucose (R00956, EC 2.7.7.33). Catalysed by glucose-1-phosphate cytidylyltransferase: rfbF (J7655_08590).
D-Glucose => D-Glucose 6-phosphate. ATP + D-Glucose <=> ADP + D-Glucose 6-phosphate (R00299, EC 2.7.1.2). Catalysed by glucokinase: J7655_07035.
D-Glucose 6-phosphate <=> D-Fructose 6-phosphate (R00771, EC 5.3.1.9). Catalysed by glucose-6-phosphate isomerase: pgi (J7655_16510).
Cellobiose => D-Glucose. Cellobiose + H2O <=> 2 D-Glucose (R00306, EC 3.2.1.21). Catalysed by beta-glucosidase: bglX (J7655_06560).
Cellodextrin => Cellobiose + D-Glucose. Cellodextrin + (n-2) H2O <=> (n-2) D-Glucose + Cellobiose (R02887, EC 3.2.1.21). Catalysed by beta-glucosidase: bglX.
beta-D-Glucoside => D-Glucose. beta-D-Glucoside + H2O <=> D-Glucose + ROH (R03527, EC 3.2.1.21). Catalysed by beta-glucosidase: bglX.

Compounds on the reference map, across all species:
UDP-glucose; D-Glucose; D-Fructose 6-phosphate; Sucrose; D-Glucose 6-phosphate; D-Fructose; D-Glucose 1-phosphate; Cellobiose; Maltose; Isomaltose; Starch; Dextran; GDP-glucose; ADP-glucose; CDP-glucose; beta-D-Glucose 1-phosphate; alpha,alpha'-Trehalose 6-phosphate; Amylose; Dextrin; Cellulose; beta-D-Glucoside; 1,3-beta-D-Glucan; Cyclomaltodextrin; alpha,alpha-Trehalose; alpha-D-Glucose 1,6-bisphosphate; Levanbiose; Cellodextrin; Maltodextrin; Sucrose 6'-phosphate; Maltose 6'-phosphate; (2,1-beta-D-Fructosyl)n; 6-Phospho-beta-D-glucosyl-(1,4)-D-glucose; 3-Ketosucrose; Levan; 1-alpha-D-[(1->4)-alpha-D-Glucosyl](n-1)-alpha-D-glucopyranoside; Sucrose 6-phosphate; alpha-Maltose 1-phosphate

Related pathways:
Glycolysis / Gluconeogenesis; Mycolic acid biosynthesis; Amino sugar and nucleotide sugar metabolism
